A KEGG organism pathway
Organism: Solanum tuberosum (potato) (Eukaryotes > Plants > Eudicots > Nightshade family)
The steps and any description are KEGG's general ones. This genome's genes are matched to them by orthology.

Genes
- 102596968: single-stranded DNA-binding protein, mitochondrial [K03111]
- 102581629: DNA polymerase I B, chloroplastic/mitochondrial-like [K02335; EC 2.7.7.7]
- 102580048: replication protein A 70 kDa DNA-binding subunit A [K07466]
- 102585520: replication protein A 70 kDa DNA-binding subunit A [K07466]
- 102589752: replication protein A 70 kDa DNA-binding subunit B [K07466]
- 102581875: proliferating cell nuclear antigen [K04802]
- 102578342: DNA replication ATP-dependent helicase/nuclease DNA2 [K10742; EC 5.6.2.3, 3.1.-.-]
- 102602982: flap endonuclease 1 [K04799; EC 3.1.-.-]
- 102604298: DNA ligase 1-like [K10747; EC 6.5.1.1, 6.5.1.6, 6.5.1.7]
- 102587331: DNA polymerase alpha catalytic subunit [K02320; EC 2.7.7.7]
- 102588311: DNA polymerase alpha subunit B [K02321]
- 102590488: DNA primase small subunit [K02684; EC 2.7.7.102]
- 102599578: probable DNA primase large subunit [K02685]
- 102604894: DNA polymerase delta catalytic subunit [K02327; EC 2.7.7.7]
- 102581685: uncharacterized LOC102581685 [K03504]
- 102605871: DNA polymerase delta subunit 4-like [K03505]
- 102606360: uncharacterized LOC102606360 [K03505]
- 102599922: DNA polymerase epsilon catalytic subunit A-like [K02324; EC 2.7.7.7]
- 102581718: DNA polymerase epsilon subunit 2 [K02325; EC 2.7.7.7]
- 102603585: DNA polymerase epsilon subunit 3 [K02326; EC 2.7.7.7]
- 102589508: DNA replication licensing factor MCM2 [K02540; EC 5.6.2.3]
- 102588993: DNA replication licensing factor MCM3 homolog 2 [K02541; EC 5.6.2.3]
- 102584896: DNA replication licensing factor MCM4 [K02212; EC 5.6.2.3]
- 102602572: DNA replication licensing factor MCM5 [K02209; EC 5.6.2.3]
- 102596741: DNA replication licensing factor MCM6 [K02542; EC 5.6.2.3]
- 102601493: DNA replication licensing factor MCM7 [K02210; EC 5.6.2.3]
- 102590057: replication protein A 32 kDa subunit A [K10739]
- 102587963: replication protein A 32 kDa subunit B-like [K10739]
- 102600870: replication protein A 14 kDa subunit B [K10740]
- 102606244: replication protein A 14 kDa subunit B-like [K10740]
- 102604147: replication factor C subunit 1 [K10754]
- 102581237: replication factor C subunit 2 [K10755]
- 102583635: replication factor C subunit 2 [K10755]
- 102603953: replication factor C subunit 3 [K10756]
- 102578520: replication factor C subunit 3 [K10756]
- 102597034: uncharacterized LOC102597034 [K10756]
- 107061912: replication factor C subunit 3-like [K10756]
- 102581592: ribonuclease H2 subunit A [K10743; EC 3.1.26.4]
- 102583627: ribonuclease H2 subunit B [K10744]
- 102604145: ribonuclease H2 subunit C [K10745]

This pathway is DNA replication - Solanum tuberosum (potato).
KEGG pathway sot03030
Class: Genetic Information Processing > Replication and repair
